# Exopolysaccharide biosynthesis - Chryseobacterium suipulveris
KEGG pathway csup00543
Organism: Chryseobacterium suipulveris (Prokaryotes > Bacteria > Bacteroidota > Chryseobacterium)
Projected from a reference pathway through KEGG orthologs, so not all of it need apply to this organism.
Only part of this genome's gene assignments is listed here.
Class: Metabolism > Glycan biosynthesis and metabolism

Extracellular polysaccharides or exopolysaccharides (EPS) are diverse macromolecules synthesized by microorganisms and secreted into the surrounding environment. Major parts of biofilms for bacterial communities are formed by exopolysaccharides, such as colonic acid, alginate, Psl polysaccharide, poly-N-acetyl-glucosamine and vibrio polysaccharide. Other examples of EPSs include amylovoran and stewartan in plant-pathogenic bacteria, as well as industrially used xanthan.

## Genes
  MTP09_01560: serine acetyltransferase [K00640; EC 2.3.1.30]
  MTP09_13040: undecaprenyl/decaprenyl-phosphate alpha-N-acetylglucosaminyl 1-phosphate transferase [K02851; EC 2.7.8.33, 2.7.8.35]
